# Ceacam1
Organism: Rattus norvegicus
Protein name: Cell adhesion molecule CEACAM1

Receptors in cell-cell communication lists:
1. Cd209a: listed by ConnectomeDB2025; inferred from the human pair; PMID 16246332, 16282604
2. Ceacam1 (Cell adhesion molecule CEACAM1): listed by ConnectomeDB2025; inferred from the human pair; PMID 11520797
3. Ceacam6: listed by ConnectomeDB2025; inferred from the human pair; PMID 35141051
4. Havcr2 (Hepatitis A virus cellular receptor 2 homolog): listed by ConnectomeDB2025; inferred from the human pair; PMID 26982724